Cell wall organisation > cutin and suberin > biosynthesis regulation > transcription factor (SHN)
Zoysia japonica ssp. nagirizaki, MapMan bin assignment (PLAZA 5.0)

Identifier: 21.9.3.1
Parent bin: Cell wall organisation > cutin and suberin > biosynthesis regulation

Genes assigned to this bin (3):
- Zjn_sc00008.1.g05900.1.am.mk
- Zjn_sc00045.1.g01190.1.am.mk
- Zjn_sc00069.1.g02080.1.am.mk
